Pathway: ABC transporters - Arthrobacter gengyunqii
KEGG pathway ageg02010
Organism: Arthrobacter gengyunqii (Prokaryotes > Bacteria > Actinomycetota > Arthrobacter)
Genes are placed on KEGG's reference pathway by orthology. The organism may not use every step.
Class: Environmental Information Processing > Membrane transport

The ATP-binding cassette (ABC) transporters form one of the largest known protein families, and are widespread in bacteria, archaea, and eukaryotes. They couple ATP hydrolysis to active transport of a wide variety of substrates such as ions, sugars, lipids, sterols, peptides, proteins, and drugs. The structure of a prokaryotic ABC transporter usually consists of three components; typically two integral membrane proteins each having six transmembrane segments, two peripheral proteins that bind and hydrolyze ATP, and a periplasmic (or lipoprotein) substrate-binding protein. Many of the genes for the three components form operons as in fact observed in many bacterial and archaeal genomes. On the other hand, in a typical eukaryotic ABC transporter, the membrane spanning protein and the ATP-binding protein are fused, forming a multi-domain protein with the membrane-spanning domain (MSD) and the nucleotide-binding domain (NBD).

[Interactions and regulation (reference wiring, genes placed by orthology)]
* Key: -> activation, -| inhibition, => induced expression, =| repressed expression, --- binding, -+- dissociation, ..> indirect effect, -/- lost interaction, ... state change.
* Orthophosphate is linked to the complex of pstB + pstA + pstC + pstS (relation type not given)
* L-Glutamine is linked to the complex of MUG94_06590 [glnQ] + MUG94_06585 [glnH] (relation type not given)
* Lipopolysaccharide is linked to the complex of MUG94_12565 [wzt] + MUG94_12570 [wzm] (relation type not given)
* Teichoic acid is linked to the complex of MUG94_11390 [tagH] + MUG94_11395 [tagG] (relation type not given)
* Alkanesulfonate is linked to the complex of MUG94_00915 [ssuB] + MUG94_00905 [ssuC] + MUG94_00910 [ssuA] (relation type not given)
* Lipo-oligosaccharide is linked to the complex of MUG94_04330 [nodI] + MUG94_04335 [nodJ]/MUG94_04340 [nodJ] (relation type not given)
* Hemine is linked to the complex of MUG94_08500 [hrtA] + MUG94_08505 [hrtB]/MUG94_09520 [hrtB] (relation type not given)
* Spermidine/Putrescine is linked to the complex of MUG94_03925 [potA] + MUG94_03930 [potB] + MUG94_03935 [potC] + MUG94_03920 [potD] (relation type not given)
* Fe3+ is linked to the complex of MUG94_03985 [afuC] + MUG94_03980 [afuB] + MUG94_03990 [afuA] (relation type not given)
* Molybdate is linked to the complex of MUG94_05775 [modB] + modA (relation type not given)
* L-Glutamate is linked to the complex of MUG94_13065 [gluA] + MUG94_13080 [gluD] + MUG94_13075 [gluC] + MUG94_13070 [gluB] (relation type not given)
* Maltose/Maltodextrin is linked to the complex of ugpC + MUG94_02395 [malF] + MUG94_02390 [malE] (relation type not given)
* Betaine/Choline/L-Proline is linked to the complex of MUG94_04070 [opuA]/MUG94_13355 [opuA] + MUG94_04065 [opuBD] group (MUG94_04065 [opuBD], MUG94_04075 [opuBD], MUG94_13345 [opuBD], MUG94_13350 [opuBD]) + MUG94_04080 [opuC]/MUG94_13340 [opuC] (relation type not given)
* Galactose oligosaccharide/Cyclomaltodextrin/Maltodextrin is linked to the complex of ugpC + MUG94_02400 [ganQ] (relation type not given)
* L-Valine/L-Leucine/L-Isoleucine is linked to the complex of MUG94_04530 [livF]/MUG94_12245 [livF] + MUG94_04535 [livG]/MUG94_12240 [livG] + MUG94_04540 [livM]/MUG94_12255 [livM] + MUG94_04545 [livH]/MUG94_12250 [livH] + MUG94_04525 [livK]/MUG94_12260 [livK] (relation type not given)
* Melibiose/Raffinose/Isomaltotriose is linked to the complex of ugpC + MUG94_03335 [msmG]/MUG94_13220 [msmG] + MUG94_03340 [msmF]/MUG94_13225 [msmF] + MUG94_03345 [msmE]/MUG94_13230 [msmE] (relation type not given)
* Mannitol/D-Sorbitol is linked to ugpC (relation type not given)
* D-Methionine is linked to the complex of MUG94_12885 [metN] + MUG94_12895 [metQ] (relation type not given)
* Urea is linked to the complex of urtE + urtD + urtC + urtB + urtA (relation type not given)
* Sucrose/Maltose/alpha,alpha-Trehalose is linked to ugpC (relation type not given)
* Oligopeptide is linked to the complex of MUG94_03840 [oppF] group (MUG94_03840 [oppF], MUG94_11785 [oppF], MUG94_12370 [oppF], MUG94_13135 [oppF]) + MUG94_05230 [oppC]/MUG94_13140 [oppC] + MUG94_13145 [oppB] + MUG94_13150 [oppA] (relation type not given)
* alpha,alpha-Trehalose/Maltose is linked to the complex of MUG94_15340 [thuG] + MUG94_15335 [thuF] + MUG94_15330 [thuE] (relation type not given)
* Glutathione is linked to the complex of MUG94_12365 [gsiD] + MUG94_12355 [gsiB]/MUG94_13155 [gsiB] (relation type not given)
* Cellobiose is linked to the complex of ugpC + MUG94_09235 [cebG] + MUG94_09230 [cebF] + MUG94_09225 [cebE] (relation type not given)
* alpha-1,5-L-Arabinobiose/alpha-1,5-L-Arabinotriose/alpha-1,5-L-Arabinotetraose is linked to ugpC (relation type not given)
* Chitobiose is linked to ugpC (relation type not given)
* Xylobiose is linked to the complex of MUG94_03570 [bxlG] + MUG94_03575 [bxlF] + MUG94_03580 [bxlE] (relation type not given)
* Coelichelin/Fe-enterobactin is linked to the complex of MUG94_15470 [fagD] + MUG94_15430 [fepD] + MUG94_15420 [fepC] + MUG94_15425 [fepG] (relation type not given)
* D-Glucose/D-Mannose is linked to ugpC (relation type not given)
* Adenosine/Inosine/Uridine is linked to the complex of MUG94_04415 [bmpA] + MUG94_04430 [nupC] + MUG94_04420 [nupA] + MUG94_04425 [nupB] (relation type not given)
* AI-2/D-Ribose/D-Xylose is linked to the complex of MUG94_01395 [rbsA]/MUG94_03310 [rbsA]/MUG94_04505 [rbsA] + MUG94_01390 [rbsC] group (MUG94_01390 [rbsC], MUG94_03315 [rbsC], MUG94_04510 [rbsC], MUG94_15625 [rbsC]) + MUG94_01400 [rbsB] group (MUG94_01400 [rbsB], MUG94_03305 [rbsB], MUG94_04515 [rbsB], MUG94_15630 [rbsB]) (relation type not given)
* D-Galactofuranose is linked to the complex of MUG94_07680 [ytfQ] + MUG94_07685 [ytfR] + yjfF/MUG94_07690 [ytfT] (relation type not given)
* Biotin is linked to the complex of MUG94_08985 [bioN] + MUG94_08980 [bioM] + MUG94_08975 [bioY] (relation type not given)
* D-Fructose is linked to MUG94_15620 [frcA] (relation type not given)
* Biotin is linked to the complex of MUG94_15240 [ecfT] + MUG94_08975 [bioY] (relation type not given)
* sn-Glycerol 3-phosphate is linked to the complex of MUG94_03610 [ugpE] + MUG94_03605 [ugpA] + MUG94_03615 [ugpB] (relation type not given)

[Genes]
* MUG94_00910: aliphatic sulfonate ABC transporter substrate-binding protein [K15553]
* MUG94_00905: ABC transporter permease [K15554]
* MUG94_00915: ABC transporter ATP-binding protein [K15555; EC 7.6.2.14]
* modA (MUG94_05770): molybdate ABC transporter substrate-binding protein [K02020]
* MUG94_05775: ABC transporter permease subunit [K02018]
* MUG94_03990: extracellular solute-binding protein [K02012]
* MUG94_03980: iron ABC transporter permease [K02011]
* MUG94_03985: ABC transporter ATP-binding protein [K02010; EC 7.2.2.7]
* MUG94_03920: spermidine/putrescine ABC transporter substrate-binding protein [K11069]
* MUG94_03935: ABC transporter permease [K11070]
* MUG94_03930: ABC transporter permease [K11071]
* MUG94_03925: ABC transporter ATP-binding protein [K11072; EC 7.6.2.11]
* MUG94_04080: glycine betaine ABC transporter substrate-binding protein [K05845]
* MUG94_13340: ABC transporter substrate-binding protein [K05845]
* MUG94_04065: ABC transporter permease [K05846]
* MUG94_04075: ABC transporter permease [K05846]
* MUG94_13345: ABC transporter permease [K05846]
* MUG94_13350: ABC transporter permease [K05846]
* MUG94_04070: ABC transporter ATP-binding protein [K05847; EC 7.6.2.9]
* MUG94_13355: ATP-binding cassette domain-containing protein [K05847; EC 7.6.2.9]
* MUG94_02390: maltose ABC transporter substrate-binding protein [K10108]
* MUG94_02395: ABC transporter permease subunit [K10109]
* ugpC (MUG94_02190): sn-glycerol-3-phosphate ABC transporter ATP-binding protein UgpC [K10112; EC 7.5.2.-]
* ugpC (MUG94_15345): sn-glycerol-3-phosphate ABC transporter ATP-binding protein UgpC [K10112; EC 7.5.2.-]
* MUG94_02400: sugar ABC transporter permease [K15772]
* MUG94_03345: ABC transporter substrate-binding protein [K10117]
* MUG94_13230: ABC transporter substrate-binding protein [K10117]
* MUG94_03340: sugar ABC transporter permease [K10118]
* MUG94_13225: sugar ABC transporter permease [K10118]
* MUG94_03335: carbohydrate ABC transporter permease [K10119]
* MUG94_13220: carbohydrate ABC transporter permease [K10119]
* MUG94_15330: extracellular solute-binding protein [K10236]
* MUG94_15335: sugar ABC transporter permease [K10237]
* MUG94_15340: carbohydrate ABC transporter permease [K10238]
* MUG94_09225: extracellular solute-binding protein [K10240]
* MUG94_09230: sugar ABC transporter permease [K10241]
* MUG94_09235: carbohydrate ABC transporter permease [K10242]
* MUG94_03580: extracellular solute-binding protein [K17326]
* MUG94_03575: sugar ABC transporter permease [K17327]
* MUG94_03570: carbohydrate ABC transporter permease [K17328]
* MUG94_03105: sugar-binding protein [K10546]
* MUG94_08825: sugar-binding protein [K10546]
* MUG94_03115: sugar ABC transporter permease [K10547]
* MUG94_08815: sugar ABC transporter permease [K10547]
* MUG94_03110: ATP-binding cassette domain-containing protein [K10548; EC 7.5.2.-]
* MUG94_08820: ATP-binding cassette domain-containing protein [K10548; EC 7.5.2.-]
* MUG94_04415: BMP family ABC transporter substrate-binding protein [K07335]
* MUG94_04425: ABC transporter permease [K23535]
* MUG94_04430: ABC transporter permease [K23536]
* MUG94_04420: ABC transporter ATP-binding protein [K23537]
* MUG94_01400: substrate-binding domain-containing protein [K10439]
* MUG94_03305: substrate-binding domain-containing protein [K10439]
* MUG94_04515: substrate-binding domain-containing protein [K10439]
* MUG94_15630: substrate-binding domain-containing protein [K10439]
* MUG94_01390: ABC transporter permease [K10440]
* MUG94_03315: ABC transporter permease [K10440]
* MUG94_04510: ABC transporter permease [K10440]
* MUG94_15625: ABC transporter permease [K10440]
* MUG94_01395: sugar ABC transporter ATP-binding protein [K10441; EC 7.5.2.7]
* MUG94_03310: sugar ABC transporter ATP-binding protein [K10441; EC 7.5.2.7]
* MUG94_04505: sugar ABC transporter ATP-binding protein [K10441; EC 7.5.2.7]
* rbsD (MUG94_04520): D-ribose pyranase [K06726; EC 5.4.99.62]
* MUG94_07680: ABC transporter substrate-binding protein [K23508]
* MUG94_07690: ABC transporter permease [K23509]
* yjfF (MUG94_07695): sugar ABC transporter permease YjfF [K23509]
* MUG94_07685: sugar ABC transporter ATP-binding protein [K10820; EC 7.5.2.9]
* MUG94_15620: ATP-binding cassette domain-containing protein [K10554]
* MUG94_03615: ABC transporter substrate-binding protein [K05813]
* MUG94_03605: sugar ABC transporter permease [K05814]
* MUG94_03610: carbohydrate ABC transporter permease [K05815]
* pstS (MUG94_00550): phosphate ABC transporter substrate-binding protein PstS [K02040]
* pstS (MUG94_16815): phosphate ABC transporter substrate-binding protein PstS [K02040]
* pstC (MUG94_00555): phosphate ABC transporter permease subunit PstC [K02037]
* pstA (MUG94_00560): phosphate ABC transporter permease PstA [K02038]
* pstB (MUG94_00565): phosphate ABC transporter ATP-binding protein PstB [K02036; EC 7.3.2.1]
* MUG94_06585: amino acid ABC transporter substrate-binding protein/permease [K10036]
* MUG94_06590: amino acid ABC transporter ATP-binding protein [K10038; EC 7.4.2.1]
* MUG94_13070: glutamate ABC transporter substrate-binding protein [K10005]
* MUG94_13075: amino acid ABC transporter permease [K10006]
* MUG94_13080: amino acid ABC transporter permease [K10007]
* MUG94_13065: amino acid ABC transporter ATP-binding protein [K10008; EC 7.4.2.1]
* MUG94_04525: ABC transporter substrate-binding protein [K01999]
* MUG94_12260: ABC transporter substrate-binding protein [K01999]
* MUG94_04545: branched-chain amino acid ABC transporter permease [K01997]
* MUG94_12250: branched-chain amino acid ABC transporter permease [K01997]
* MUG94_04540: branched-chain amino acid ABC transporter permease [K01998]
* MUG94_12255: branched-chain amino acid ABC transporter permease [K01998]
* MUG94_04535: ABC transporter ATP-binding protein [K01995]
* MUG94_12240: ABC transporter ATP-binding protein [K01995]
* MUG94_04530: ABC transporter ATP-binding protein [K01996]
* MUG94_12245: ABC transporter ATP-binding protein [K01996]
* MUG94_12895: MetQ/NlpA family ABC transporter substrate-binding protein [K02073]
* MUG94_12885: ATP-binding cassette domain-containing protein [K02071]
* urtA (MUG94_03795): urea ABC transporter substrate-binding protein [K11959]
* urtB (MUG94_03790): urea ABC transporter permease subunit UrtB [K11960]
* urtC (MUG94_03785): urea ABC transporter permease subunit UrtC [K11961]
* urtD (MUG94_03780): urea ABC transporter ATP-binding protein UrtD [K11962]
* urtE (MUG94_03775): urea ABC transporter ATP-binding subunit UrtE [K11963]
* MUG94_13150: ABC transporter substrate-binding protein [K15580]
* MUG94_13145: ABC transporter permease [K15581]
* MUG94_05230: ABC transporter permease [K15582]
* MUG94_13140: ABC transporter permease [K15582]
* MUG94_03840: ABC transporter ATP-binding protein [K10823]
* MUG94_11785: ABC transporter ATP-binding protein [K10823]
* MUG94_12370: ABC transporter ATP-binding protein [K10823]
* MUG94_13135: ABC transporter ATP-binding protein [K10823]
* MUG94_12355: ABC transporter family substrate-binding protein [K13889]
* MUG94_13155: ABC transporter family substrate-binding protein [K13889]
* MUG94_12365: ABC transporter permease [K13891]
* MUG94_15470: iron-siderophore ABC transporter substrate-binding protein [K25286]
* MUG94_15430: iron chelate uptake ABC transporter family permease subunit [K23186]
* MUG94_15425: iron chelate uptake ABC transporter family permease subunit [K23187]
* MUG94_15420: ABC transporter ATP-binding protein [K23188; EC 7.2.2.17, 7.2.2.-]
* MUG94_08975: biotin transporter BioY [K03523]
* MUG94_08985: energy-coupling factor transporter transmembrane protein EcfT [K16783]
* MUG94_08980: energy-coupling factor ABC transporter ATP-binding protein [K16784; EC 7.6.2.-]
* MUG94_15240: energy-coupling factor transporter transmembrane protein EcfT [K16785]
* MUG94_16080: ABC transporter permease [K11051]
* MUG94_16085: ABC transporter ATP-binding protein [K11050]
* MUG94_12570: ABC transporter permease [K09690]
* MUG94_12565: ABC transporter ATP-binding protein [K09691; EC 7.5.2.14]
* MUG94_11395: ABC transporter permease [K09692]
* MUG94_11390: ATP-binding cassette domain-containing protein [K09693; EC 7.5.2.4]
* MUG94_04335: ABC transporter permease [K09694]
* MUG94_04340: ABC transporter permease [K09694]
* MUG94_04330: ABC transporter ATP-binding protein [K09695]
* MUG94_08505: ABC transporter permease [K09813]
* MUG94_09520: ABC transporter permease [K09813]
* MUG94_08500: ABC transporter ATP-binding protein [K09814; EC 7.6.2.-]
* ftsX (MUG94_12455): permease-like cell division protein FtsX [K09811]
* ftsE (MUG94_12460): cell division ATP-binding protein FtsE [K09812]
* MUG94_09155: ABC transporter ATP-binding protein/permease [K18887]
* MUG94_09150: ABC transporter ATP-binding protein/permease [K18888]
* cydD (MUG94_06770): thiol reductant ABC exporter subunit CydD [K16014]
